# Zpz_sc00888.1.g00090.1.sm.mk targets (part 3 of 8)

Organism: Zoysia pacifica
Source: PlantRegMap
Method: promoter motif matches that lie in conserved elements or pass the FunTFBS conservation filter

Targets with a motif in a conserved element, continued:
Zpz_sc00414.1.g00170.1.am.mkhc Zpz_sc03865.1.g00080.1.sm.mkhc Zpz_sc00007.1.g01680.1.sm.mkhc Zpz_sc01478.1.g00040.1.sm.mk Zpz_sc00281.1.g00510.1.am.mk Zpz_sc04027.1.g00010.1.sm.mk Zpz_sc00399.1.g00200.1.am.mk Zpz_sc00187.1.g00650.1.am.mk Zpz_sc00025.1.g00270.1.am.mk Zpz_sc00896.1.g00180.1.am.mk Zpz_sc00312.1.g00350.1.am.mk Zpz_sc00046.1.g00690.1.sm.mkhc Zpz_sc00889.1.g00300.1.am.mkhc Zpz_sc00829.1.g00130.1.sm.mkhc Zpz_sc00116.1.g00210.1.sm.mk Zpz_sc01458.1.g00140.1.am.mkhc Zpz_sc00564.1.g00170.1.es.mkhc Zpz_sc00406.1.g00080.1.sm.mk Zpz_sc01419.1.g00110.1.sm.mkhc Zpz_sc01484.1.g00140.1.sm.mkhc Zpz_sc00320.1.g00020.1.am.mk Zpz_sc00013.1.g00050.1.sm.mkhc Zpz_sc00168.1.g00580.1.am.mk Zpz_sc01314.1.g00010.1.am.mk Zpz_sc00246.1.g00200.1.am.mk
Zpz_sc02198.1.g00050.1.am.mk Zpz_sc00498.1.g00100.1.sm.mkhc Zpz_sc00865.1.g00160.1.am.mk Zpz_sc01222.1.g00190.1.sm.mkhc Zpz_sc00935.1.g00040.1.sm.mkhc Zpz_sc00785.1.g00030.1.sm.mkhc Zpz_sc01694.1.g00050.1.sm.mkhc Zpz_sc00565.1.g00140.1.am.mkhc Zpz_sc03314.1.g00060.1.sm.mk Zpz_sc01719.1.g00150.1.sm.mk Zpz_sc00001.1.g02500.1.sm.mk Zpz_sc02003.1.g00020.1.am.mk Zpz_sc04830.1.g00010.1.sm.mkhc Zpz_sc02362.1.g00160.1.sm.mkhc Zpz_sc00015.1.g00720.1.sm.mkhc Zpz_sc04504.1.g00010.1.am.mk Zpz_sc02131.1.g00070.1.am.mkhc Zpz_sc01827.1.g00060.1.am.mkhc Zpz_sc00238.1.g00140.1.sm.mkhc Zpz_sc00132.1.g00370.1.sm.mkhc Zpz_sc00134.1.g00600.1.sm.mk Zpz_sc04403.1.g00020.1.am.mk Zpz_sc01657.1.g00100.1.sm.mk Zpz_sc00900.1.g00150.1.sm.mkhc Zpz_sc01251.1.g00140.1.am.mk
Zpz_sc01017.1.g00060.1.sm.mkhc Zpz_sc01907.1.g00040.1.am.mk Zpz_sc00555.1.g00090.1.sm.mkhc Zpz_sc03061.1.g00060.1.sm.mkhc Zpz_sc00998.1.g00230.1.am.mk Zpz_sc01872.1.g00120.1.am.mkhc Zpz_sc01158.1.g00220.1.am.mk Zpz_sc01546.1.g00080.1.sm.mkhc Zpz_sc00707.1.g00150.1.sm.mkhc Zpz_sc00347.1.g00290.1.sm.mkhc Zpz_sc01309.1.g00100.1.am.mk Zpz_sc00714.1.g00030.1.am.mkhc Zpz_sc00276.1.g00260.1.am.mkhc Zpz_sc01230.1.g00240.1.am.mk Zpz_sc00057.1.g00370.1.sm.mkhc Zpz_sc00232.1.g00480.1.sm.mkhc Zpz_sc02259.1.g00130.1.am.mk Zpz_sc00362.1.g00240.1.sm.mkhc Zpz_sc02780.1.g00060.1.sm.mk Zpz_sc01894.1.g00030.1.sm.mk Zpz_sc01945.1.g00020.1.sm.mkhc Zpz_sc00209.1.g00250.1.sm.mkhc Zpz_sc00027.1.g00350.1.sm.mkhc Zpz_sc00161.1.g00260.1.am.mk Zpz_sc00635.1.g00050.1.am.mk
Zpz_sc00373.1.g00190.1.sm.mkhc Zpz_sc01544.1.g00010.1.sm.mk Zpz_sc01269.1.g00200.1.am.mk Zpz_sc00001.1.g02180.1.am.mk Zpz_sc00389.1.g00240.1.am.mk Zpz_sc00161.1.g00040.1.sm.mkhc Zpz_sc00101.1.g00110.1.am.mk Zpz_sc03627.1.g00030.1.am.mkhc Zpz_sc02590.1.g00030.1.sm.mkhc Zpz_sc00187.1.g00190.1.sm.mk Zpz_sc00596.1.g00110.1.sm.mkhc Zpz_sc01282.1.g00180.1.sm.mk Zpz_sc00550.1.g00160.1.sm.mk Zpz_sc00820.1.g00180.1.sm.mkhc Zpz_sc03059.1.g00050.1.sm.mkhc Zpz_sc03346.1.g00030.1.am.mk Zpz_sc00669.1.g00050.1.es.mkhc Zpz_sc00169.1.g00040.1.am.mk Zpz_sc02227.1.g00040.1.sm.mk Zpz_sc00546.1.g00040.1.am.mkhc Zpz_sc00782.1.g00210.1.sm.mkhc Zpz_sc00243.1.g00030.1.sm.mkhc Zpz_sc02229.1.g00070.1.sm.mk Zpz_sc01901.1.g00110.1.sm.mkhc Zpz_sc03810.1.g00010.1.sm.mk
Zpz_sc00703.1.g00110.1.sm.mkhc Zpz_sc00592.1.g00080.1.sm.mkhc Zpz_sc00859.1.g00070.1.sm.mk Zpz_sc02409.1.g00060.1.am.mk Zpz_sc00632.1.g00040.1.sm.mk Zpz_sc00001.1.g00630.1.am.mk Zpz_sc03873.1.g00050.1.sm.mkhc Zpz_sc01954.1.g00090.1.sm.mkhc Zpz_sc01405.1.g00080.1.sm.mk Zpz_sc00677.1.g00130.1.sm.mk Zpz_sc01543.1.g00040.1.am.mk Zpz_sc01168.1.g00150.1.sm.mk Zpz_sc00564.1.g00190.1.sm.mkhc Zpz_sc01421.1.g00120.1.sm.mkhc Zpz_sc00029.1.g00860.1.sm.mkhc Zpz_sc00223.1.g00180.1.am.mk Zpz_sc00431.1.g00020.1.am.mk Zpz_sc01979.1.g00050.1.sm.mk Zpz_sc00760.1.g00240.1.sm.mkhc Zpz_sc00042.1.g00020.1.sm.mkhc Zpz_sc00485.1.g00280.1.sm.mk Zpz_sc02235.1.g00020.1.am.mk Zpz_sc01535.1.g00080.1.sm.mkhc Zpz_sc02070.1.g00070.1.sm.mkhc Zpz_sc03452.1.g00020.1.sm.mk
Zpz_sc00120.1.g00080.1.am.mk Zpz_sc01713.1.g00110.1.am.mk Zpz_sc00475.1.g00170.1.sm.mk Zpz_sc03385.1.g00070.1.am.mk Zpz_sc02813.1.g00080.1.sm.mkhc Zpz_sc01916.1.g00100.1.sm.mkhc Zpz_sc01612.1.g00200.1.sm.mkhc Zpz_sc00243.1.g00180.1.sm.mk Zpz_sc01606.1.g00090.1.sm.mk Zpz_sc00253.1.g00370.1.am.mk Zpz_sc01277.1.g00220.1.am.mk Zpz_sc03543.1.g00060.1.sm.mkhc Zpz_sc00338.1.g00180.1.sm.mk Zpz_sc02506.1.g00050.1.sm.mkhc Zpz_sc01945.1.g00010.1.am.mk Zpz_sc00684.1.g00030.1.am.mk Zpz_sc00006.1.g00600.1.am.mk Zpz_sc03391.1.g00020.1.sm.mk Zpz_sc03211.1.g00070.1.sm.mk Zpz_sc01771.1.g00120.1.sm.mkhc Zpz_sc00793.1.g00220.1.am.mk Zpz_sc00088.1.g00210.1.am.mkhc Zpz_sc02234.1.g00030.1.sm.mkhc Zpz_sc01935.1.g00040.1.sm.mk Zpz_sc00619.1.g00030.1.sm.mkhc
Zpz_sc01220.1.g00070.1.am.mk Zpz_sc00407.1.g00270.1.am.mkhc Zpz_sc00046.1.g00760.1.sm.mkhc Zpz_sc00713.1.g00010.1.sm.mk Zpz_sc02642.1.g00050.1.sm.mkhc Zpz_sc00315.1.g00450.1.sm.mkhc Zpz_sc02153.1.g00140.1.sm.mkhc Zpz_sc00009.1.g00040.1.am.mk Zpz_sc01712.1.g00080.1.sm.mkhc Zpz_sc04251.1.g00010.1.sm.mk Zpz_sc01616.1.g00010.1.am.mk Zpz_sc00226.1.g00160.1.sm.mkhc Zpz_sc03497.1.g00020.1.am.mk Zpz_sc00358.1.g00170.1.sm.mkhc Zpz_sc04913.1.g00040.1.sm.mkhc Zpz_sc00001.1.g03270.1.sm.mkhc Zpz_sc00835.1.g00280.1.am.mk Zpz_sc00607.1.g00120.1.sm.mkhc Zpz_sc01247.1.g00080.1.sm.mkhc Zpz_sc01548.1.g00050.1.sm.mkhc Zpz_sc00031.1.g00370.1.sm.mkhc Zpz_sc02505.1.g00040.1.am.mkhc Zpz_sc02958.1.g00010.1.sm.mkhc Zpz_sc01550.1.g00050.1.sm.mk Zpz_sc01926.1.g00110.1.sm.mkhc
Zpz_sc03089.1.g00010.1.sm.mkhc Zpz_sc01619.1.g00080.1.sm.mkhc Zpz_sc03449.1.g00020.1.am.mkhc Zpz_sc00219.1.g00290.1.sm.mk Zpz_sc00115.1.g00050.1.sm.mk Zpz_sc01578.1.g00010.1.sm.mk Zpz_sc01762.1.g00110.1.sm.mk Zpz_sc00239.1.g00120.1.sm.mk Zpz_sc00238.1.g00260.1.am.mk Zpz_sc02013.1.g00190.1.sm.mkhc Zpz_sc00192.1.g00440.1.sm.mkhc Zpz_sc02636.1.g00090.1.sm.mk Zpz_sc04684.1.g00020.1.sm.mkhc Zpz_sc00576.1.g00130.1.am.mkhc Zpz_sc04642.1.g00020.1.sm.mk Zpz_sc00192.1.g00340.1.am.mk Zpz_sc00760.1.g00230.1.sm.mk Zpz_sc00927.1.g00020.1.sm.mkhc Zpz_sc00017.1.g00130.1.sm.mkhc Zpz_sc00104.1.g00630.1.am.mk Zpz_sc00714.1.g00250.1.sm.mkhc Zpz_sc00113.1.g00530.1.am.mk Zpz_sc00158.1.g00010.1.sm.mk Zpz_sc01999.1.g00070.1.sm.mkhc Zpz_sc01105.1.g00120.1.sm.mkhc
Zpz_sc00694.1.g00110.1.sm.mkhc Zpz_sc01057.1.g00150.1.sm.mk Zpz_sc01930.1.g00050.1.sm.mk Zpz_sc01134.1.g00130.1.am.mkhc Zpz_sc00322.1.g00160.1.sm.mk Zpz_sc00157.1.g00050.1.sm.mk Zpz_sc00944.1.g00140.1.am.mkhc Zpz_sc00124.1.g00180.1.sm.mk Zpz_sc00040.1.g00500.1.sm.mkhc Zpz_sc01310.1.g00100.1.am.mkhc Zpz_sc01437.1.g00030.1.am.mk Zpz_sc05263.1.g00020.1.am.mk Zpz_sc01162.1.g00050.1.am.mkhc Zpz_sc02354.1.g00010.1.am.mk Zpz_sc02089.1.g00080.1.sm.mkhc Zpz_sc00150.1.g00390.1.am.mk Zpz_sc00894.1.g00060.1.am.mkhc Zpz_sc01196.1.g00230.1.am.mkhc Zpz_sc03070.1.g00030.1.am.mk Zpz_sc00859.1.g00170.1.sm.mkhc Zpz_sc00058.1.g00150.1.am.mk Zpz_sc00374.1.g00060.1.sm.mkhc Zpz_sc01473.1.g00030.1.am.mk Zpz_sc00578.1.g00070.1.sm.mkhc Zpz_sc00724.1.g00140.1.sm.mkhc
Zpz_sc04691.1.g00010.1.sm.mkhc Zpz_sc00235.1.g00420.1.am.mk Zpz_sc03394.1.g00050.1.sm.mk Zpz_sc00010.1.g00440.1.sm.mkhc Zpz_sc01025.1.g00010.1.am.mk Zpz_sc00034.1.g00860.1.sm.mk Zpz_sc00626.1.g00010.1.sm.mkhc Zpz_sc03049.1.g00020.1.sm.mkhc Zpz_sc01331.1.g00040.1.sm.mkhc Zpz_sc01559.1.g00150.1.sm.mkhc Zpz_sc04209.1.g00010.1.am.mk Zpz_sc01077.1.g00060.1.sm.mkhc Zpz_sc00309.1.g00030.1.sm.mkhc Zpz_sc00015.1.g00680.1.am.mkhc Zpz_sc03111.1.g00050.1.am.mkhc Zpz_sc00791.1.g00150.1.am.mk Zpz_sc01808.1.g00140.1.am.mkhc Zpz_sc00197.1.g00090.1.am.mk Zpz_sc00811.1.g00350.1.sm.mkhc Zpz_sc00274.1.g00320.1.sm.mkhc Zpz_sc00115.1.g00070.1.sm.mk Zpz_sc01533.1.g00090.1.sm.mkhc Zpz_sc00485.1.g00040.1.sm.mk Zpz_sc04569.1.g00020.1.am.mk Zpz_sc04311.1.g00070.1.sm.mkhc
Zpz_sc00132.1.g00340.1.sm.mkhc Zpz_sc00111.1.g00250.1.sm.mkhc Zpz_sc02291.1.g00050.1.sm.mk Zpz_sc00521.1.g00400.1.sm.mk Zpz_sc01671.1.g00100.1.sm.mkhc Zpz_sc00356.1.g00400.1.es.mkhc Zpz_sc00530.1.g00120.1.sm.mk Zpz_sc04209.1.g00040.1.am.mk Zpz_sc02236.1.g00100.1.am.mk Zpz_sc00666.1.g00130.1.am.mkhc Zpz_sc00322.1.g00260.1.sm.mkhc Zpz_sc04020.1.g00060.1.am.mk Zpz_sc02953.1.g00010.1.am.mk Zpz_sc01294.1.g00130.1.sm.mkhc Zpz_sc01852.1.g00080.1.sm.mkhc Zpz_sc01369.1.g00030.1.am.mk Zpz_sc04989.1.g00020.1.am.mkhc Zpz_sc00091.1.g00380.1.am.mk Zpz_sc01414.1.g00120.1.sm.mkhc Zpz_sc00652.1.g00310.1.sm.mkhc Zpz_sc00062.1.g00710.1.sm.mkhc Zpz_sc00589.1.g00110.1.am.mkhc Zpz_sc01121.1.g00020.1.am.mk Zpz_sc00924.1.g00090.1.sm.mkhc Zpz_sc03992.1.g00010.1.am.mk
Zpz_sc01576.1.g00190.1.am.mk Zpz_sc00342.1.g00030.1.sm.mk Zpz_sc03474.1.g00010.1.am.mk Zpz_sc00181.1.g00600.1.am.mk Zpz_sc00644.1.g00130.1.am.mkhc Zpz_sc01623.1.g00070.1.sm.mkhc Zpz_sc00422.1.g00110.1.sm.mkhc Zpz_sc00863.1.g00100.1.sm.mkhc Zpz_sc00687.1.g00330.1.sm.mkhc Zpz_sc03935.1.g00030.1.sm.mk Zpz_sc02272.1.g00080.1.am.mk Zpz_sc00125.1.g00340.1.sm.mkhc Zpz_sc01439.1.g00040.1.sm.mkhc Zpz_sc03692.1.g00040.1.am.mk Zpz_sc00346.1.g00160.1.sm.mk Zpz_sc02757.1.g00030.1.sm.mk Zpz_sc02463.1.g00140.1.sm.mk Zpz_sc00017.1.g00150.1.sm.mkhc Zpz_sc00778.1.g00010.1.am.mk Zpz_sc01453.1.g00080.1.am.mk Zpz_sc00086.1.g00700.1.sm.mkhc Zpz_sc00414.1.g00040.1.am.mk Zpz_sc01038.1.g00150.1.sm.mk Zpz_sc00579.1.g00040.1.sm.mk Zpz_sc03103.1.g00080.1.sm.mkhc
Zpz_sc01006.1.g00070.1.am.mk Zpz_sc01070.1.g00130.1.am.mk Zpz_sc03748.1.g00020.1.sm.mk Zpz_sc00057.1.g00420.1.sm.mkhc Zpz_sc00146.1.g00650.1.sm.mkhc Zpz_sc00007.1.g00440.1.am.mk Zpz_sc00174.1.g00530.1.am.mkhc Zpz_sc00843.1.g00160.1.am.mk Zpz_sc00029.1.g00250.1.sm.mkhc Zpz_sc01115.1.g00100.1.sm.mk Zpz_sc00645.1.g00040.1.sm.mk Zpz_sc00048.1.g00540.1.sm.mkhc Zpz_sc04343.1.g00030.1.am.mk Zpz_sc00819.1.g00090.1.sm.mkhc Zpz_sc01728.1.g00040.1.am.mk Zpz_sc00172.1.g00380.1.sm.mkhc Zpz_sc00690.1.g00230.1.sm.mkhc Zpz_sc01282.1.g00260.1.am.mk Zpz_sc00309.1.g00250.1.am.mk Zpz_sc01230.1.g00190.1.sm.mkhc Zpz_sc03705.1.g00020.1.sm.mkhc Zpz_sc00107.1.g00280.1.am.mkhc Zpz_sc00313.1.g00190.1.am.mk Zpz_sc00188.1.g00510.1.sm.mkhc Zpz_sc03628.1.g00070.1.am.mk
Zpz_sc01403.1.g00030.1.am.mk Zpz_sc04949.1.g00010.1.am.mk Zpz_sc00001.1.g00730.1.sm.mkhc Zpz_sc05026.1.g00050.1.sm.mk Zpz_sc00717.1.g00190.1.am.mk Zpz_sc00939.1.g00150.1.sm.mk Zpz_sc03162.1.g00030.1.sm.mkhc Zpz_sc01713.1.g00090.1.am.mk Zpz_sc00050.1.g00640.1.am.mk Zpz_sc00621.1.g00050.1.sm.mk Zpz_sc01871.1.g00140.1.am.mk Zpz_sc00883.1.g00230.1.sm.mkhc Zpz_sc00086.1.g00390.1.sm.mk Zpz_sc00350.1.g00390.1.sm.mk Zpz_sc00036.1.g00290.1.sm.mkhc Zpz_sc01122.1.g00110.1.sm.mkhc Zpz_sc02816.1.g00040.1.sm.mkhc Zpz_sc01684.1.g00070.1.sm.mkhc Zpz_sc00633.1.g00230.1.sm.mk Zpz_sc03055.1.g00120.1.am.mk Zpz_sc01046.1.g00050.1.am.mk Zpz_sc01556.1.g00180.1.am.mk Zpz_sc01121.1.g00140.1.am.mk Zpz_sc00621.1.g00200.1.sm.mk Zpz_sc00298.1.g00280.1.am.mkhc
Zpz_sc00032.1.g00560.1.sm.mkhc Zpz_sc00171.1.g00150.1.sm.mkhc Zpz_sc03832.1.g00020.1.am.mk Zpz_sc01624.1.g00030.1.es.mkhc Zpz_sc01563.1.g00060.1.sm.mk Zpz_sc00107.1.g00570.1.sm.mk Zpz_sc02281.1.g00020.1.sm.mk Zpz_sc01722.1.g00010.1.am.mkhc Zpz_sc00084.1.g00120.1.am.mk Zpz_sc00482.1.g00160.1.sm.mkhc Zpz_sc00697.1.g00020.1.sm.mk Zpz_sc01068.1.g00140.1.sm.mkhc Zpz_sc02664.1.g00060.1.am.mk Zpz_sc02445.1.g00010.1.sm.mk Zpz_sc00446.1.g00120.1.am.mk Zpz_sc00591.1.g00030.1.sm.mk Zpz_sc01374.1.g00030.1.sm.mkhc Zpz_sc00390.1.g00220.1.am.mk Zpz_sc03608.1.g00050.1.sm.mk Zpz_sc00057.1.g00400.1.am.mk Zpz_sc00703.1.g00270.1.am.mkhc Zpz_sc02741.1.g00040.1.sm.mkhc Zpz_sc03202.1.g00080.1.sm.mk Zpz_sc03837.1.g00100.1.am.mk Zpz_sc01010.1.g00040.1.am.mkhc
Zpz_sc02101.1.g00060.1.am.mk Zpz_sc00181.1.g00320.1.sm.mk Zpz_sc00257.1.g00350.1.sm.mkhc Zpz_sc02493.1.g00120.1.sm.mkhc Zpz_sc03783.1.g00060.1.sm.mk Zpz_sc00029.1.g00340.1.am.mk Zpz_sc00113.1.g00270.1.am.mk Zpz_sc00258.1.g00230.1.sm.mkhc Zpz_sc00119.1.g00250.1.sm.mkhc Zpz_sc02508.1.g00110.1.am.mk Zpz_sc01297.1.g00020.1.am.mkhc Zpz_sc00812.1.g00230.1.sm.mk Zpz_sc00381.1.g00220.1.sm.mkhc Zpz_sc03041.1.g00050.1.am.mk Zpz_sc01210.1.g00020.1.sm.mk Zpz_sc00644.1.g00200.1.am.mkhc Zpz_sc00236.1.g00120.1.am.mkhc Zpz_sc01042.1.g00270.1.am.mk Zpz_sc01210.1.g00150.1.sm.mkhc Zpz_sc01057.1.g00160.1.sm.mk Zpz_sc00530.1.g00180.1.sm.mk Zpz_sc00148.1.g00460.1.sm.mkhc Zpz_sc01828.1.g00060.1.sm.mkhc Zpz_sc02893.1.g00020.1.sm.mkhc Zpz_sc00446.1.g00130.1.sm.mkhc
Zpz_sc00987.1.g00110.1.sm.mk Zpz_sc01301.1.g00090.1.sm.mkhc Zpz_sc00097.1.g00200.1.sm.mkhc Zpz_sc00659.1.g00240.1.sm.mkhc Zpz_sc00174.1.g00190.1.sm.mk Zpz_sc00209.1.g00190.1.am.mk Zpz_sc00388.1.g00200.1.sm.mkhc Zpz_sc00410.1.g00050.1.am.mk Zpz_sc03995.1.g00020.1.am.mk Zpz_sc00050.1.g00670.1.sm.mkhc Zpz_sc00104.1.g00670.1.sm.mk Zpz_sc01148.1.g00140.1.sm.mk Zpz_sc02356.1.g00020.1.am.mk Zpz_sc01537.1.g00030.1.sm.mkhc Zpz_sc01248.1.g00070.1.sm.mk Zpz_sc00361.1.g00080.1.sm.mkhc Zpz_sc00527.1.g00390.1.am.mk Zpz_sc04638.1.g00010.1.sm.mkhc Zpz_sc00264.1.g00340.1.sm.mkhc Zpz_sc00099.1.g00020.1.am.mk Zpz_sc00355.1.g00080.1.sm.mkhc Zpz_sc00528.1.g00150.1.sm.mk Zpz_sc01607.1.g00100.1.am.mk Zpz_sc00086.1.g00300.1.sm.mk Zpz_sc02111.1.g00100.1.am.mk
Zpz_sc00130.1.g00290.1.sm.mk Zpz_sc00472.1.g00220.1.am.mk Zpz_sc00360.1.g00240.1.sm.mk Zpz_sc00046.1.g00900.1.sm.mkhc Zpz_sc02569.1.g00020.1.am.mk Zpz_sc01287.1.g00160.1.am.mk Zpz_sc01559.1.g00010.1.am.mk Zpz_sc03810.1.g00040.1.sm.mk Zpz_sc00302.1.g00370.1.sm.mk Zpz_sc00982.1.g00270.1.sm.mk Zpz_sc00001.1.g00980.1.sm.mk Zpz_sc04301.1.g00010.1.am.mk Zpz_sc01161.1.g00200.1.sm.mkhc Zpz_sc00461.1.g00230.1.sm.mkhc Zpz_sc00175.1.g00680.1.sm.mk Zpz_sc00877.1.g00070.1.es.mkhc Zpz_sc02310.1.g00020.1.sm.mkhc Zpz_sc03929.1.g00030.1.sm.mk Zpz_sc00077.1.g00860.1.am.mk Zpz_sc00588.1.g00160.1.sm.mkhc Zpz_sc02676.1.g00130.1.sm.mkhc Zpz_sc01273.1.g00030.1.sm.mkhc Zpz_sc02854.1.g00030.1.sm.mkhc Zpz_sc01496.1.g00010.1.sm.mk Zpz_sc01042.1.g00260.1.sm.mk
Zpz_sc02153.1.g00120.1.sm.mkhc Zpz_sc01260.1.g00100.1.am.mkhc Zpz_sc01272.1.g00100.1.sm.mkhc Zpz_sc00750.1.g00030.1.sm.mkhc Zpz_sc03523.1.g00090.1.sm.mk Zpz_sc01317.1.g00200.1.am.mk Zpz_sc00529.1.g00190.1.sm.mkhc Zpz_sc01060.1.g00060.1.sm.mkhc Zpz_sc04521.1.g00010.1.am.mk Zpz_sc00671.1.g00220.1.am.mk Zpz_sc03010.1.g00040.1.sm.mkhc Zpz_sc00227.1.g00450.1.am.mk Zpz_sc02813.1.g00090.1.sm.mkhc Zpz_sc00232.1.g00050.1.sm.mkhc Zpz_sc00702.1.g00090.1.sm.mkhc Zpz_sc01277.1.g00060.1.sm.mkhc Zpz_sc00780.1.g00060.1.sm.mk Zpz_sc04119.1.g00010.1.sm.mkhc Zpz_sc02018.1.g00030.1.am.mk Zpz_sc01289.1.g00120.1.sm.mk Zpz_sc01055.1.g00090.1.sm.mkhc Zpz_sc01282.1.g00080.1.sm.mk Zpz_sc00607.1.g00090.1.sm.mkhc Zpz_sc04088.1.g00040.1.sm.mk Zpz_sc04062.1.g00010.1.sm.mkhc
Zpz_sc02342.1.g00020.1.sm.mkhc Zpz_sc00521.1.g00250.1.am.mk Zpz_sc02250.1.g00030.1.sm.mkhc Zpz_sc01656.1.g00040.1.sm.mkhc Zpz_sc00609.1.g00130.1.sm.mk Zpz_sc01080.1.g00240.1.am.mkhc Zpz_sc00412.1.g00330.1.am.mkhc Zpz_sc00526.1.g00140.1.am.mk Zpz_sc00413.1.g00010.1.am.mk Zpz_sc00017.1.g00360.1.sm.mkhc Zpz_sc00782.1.g00270.1.sm.mkhc Zpz_sc01516.1.g00090.1.sm.mkhc Zpz_sc05007.1.g00020.1.sm.mk Zpz_sc00358.1.g00230.1.sm.mkhc Zpz_sc01163.1.g00200.1.am.mk Zpz_sc02185.1.g00030.1.sm.mkhc Zpz_sc00140.1.g00490.1.am.mkhc Zpz_sc03170.1.g00020.1.am.mkhc Zpz_sc00460.1.g00210.1.sm.mkhc Zpz_sc00278.1.g00320.1.sm.mkhc Zpz_sc01420.1.g00070.1.sm.mk Zpz_sc01811.1.g00110.1.sm.mk Zpz_sc01610.1.g00100.1.sm.mk Zpz_sc03627.1.g00020.1.sm.mkhc Zpz_sc00080.1.g00190.1.sm.mk
Zpz_sc01630.1.g00090.1.sm.mkhc Zpz_sc02488.1.g00070.1.am.mk Zpz_sc00518.1.g00060.1.sm.mkhc Zpz_sc00301.1.g00340.1.sm.mk Zpz_sc01494.1.g00130.1.sm.mkhc Zpz_sc00149.1.g00270.1.sm.mk Zpz_sc00347.1.g00040.1.am.mk Zpz_sc01986.1.g00010.1.am.mk Zpz_sc00438.1.g00260.1.es.mkhc Zpz_sc00035.1.g00470.1.am.mk Zpz_sc02258.1.g00010.1.am.mk Zpz_sc01336.1.g00140.1.am.mkhc Zpz_sc02785.1.g00030.1.am.mk Zpz_sc01680.1.g00010.1.sm.mkhc Zpz_sc00001.1.g01570.1.am.mk Zpz_sc00242.1.g00370.1.am.mk Zpz_sc00046.1.g01020.1.sm.mk Zpz_sc00056.1.g00230.1.sm.mk Zpz_sc00328.1.g00140.1.sm.mk Zpz_sc04474.1.g00010.1.am.mk Zpz_sc01322.1.g00080.1.am.mk Zpz_sc00030.1.g00440.1.am.mk Zpz_sc00029.1.g00410.1.sm.mkhc Zpz_sc00851.1.g00170.1.sm.mk Zpz_sc00007.1.g00020.1.am.mk
Zpz_sc00042.1.g00200.1.sm.mk Zpz_sc02581.1.g00080.1.am.mk Zpz_sc00033.1.g00020.1.sm.mkhc Zpz_sc04330.1.g00030.1.sm.mkhc Zpz_sc00055.1.g00340.1.sm.mkhc Zpz_sc00365.1.g00180.1.sm.mkhc Zpz_sc01204.1.g00090.1.am.mk Zpz_sc00395.1.g00340.1.am.mk Zpz_sc01742.1.g00160.1.am.mk Zpz_sc00046.1.g00580.1.sm.mkhc Zpz_sc00588.1.g00330.1.am.mk Zpz_sc03199.1.g00070.1.am.mk Zpz_sc00031.1.g01050.1.sm.mk Zpz_sc02204.1.g00090.1.sm.mkhc Zpz_sc03262.1.g00070.1.sm.mk Zpz_sc04099.1.g00020.1.am.mk Zpz_sc01060.1.g00030.1.sm.mkhc Zpz_sc00286.1.g00500.1.sm.mkhc Zpz_sc00579.1.g00340.1.am.mk Zpz_sc02388.1.g00090.1.sm.mk Zpz_sc00906.1.g00140.1.sm.mk Zpz_sc02768.1.g00040.1.am.mkhc Zpz_sc01746.1.g00050.1.am.mk Zpz_sc00655.1.g00050.1.am.mk Zpz_sc03566.1.g00010.1.sm.mkhc
Zpz_sc01263.1.g00010.1.am.mk Zpz_sc00947.1.g00060.1.sm.mkhc Zpz_sc00406.1.g00070.1.am.mk Zpz_sc03147.1.g00040.1.am.mk Zpz_sc01027.1.g00180.1.sm.mkhc Zpz_sc02770.1.g00020.1.am.mk Zpz_sc00521.1.g00070.1.sm.mkhc Zpz_sc01047.1.g00140.1.am.mk Zpz_sc00956.1.g00090.1.am.mk Zpz_sc01717.1.g00080.1.sm.mkhc Zpz_sc00217.1.g00300.1.sm.mk Zpz_sc01657.1.g00030.1.sm.mk Zpz_sc03337.1.g00030.1.sm.mkhc Zpz_sc00236.1.g00290.1.am.mk Zpz_sc00024.1.g00070.1.am.mk Zpz_sc03475.1.g00050.1.am.mkhc Zpz_sc01413.1.g00110.1.am.mk Zpz_sc03199.1.g00090.1.sm.mk Zpz_sc00095.1.g00700.1.am.mk Zpz_sc02534.1.g00060.1.sm.mk Zpz_sc01406.1.g00020.1.am.mk Zpz_sc00165.1.g00530.1.sm.mk Zpz_sc00385.1.g00460.1.sm.mkhc Zpz_sc01012.1.g00140.1.am.mk Zpz_sc00286.1.g00210.1.sm.mk
Zpz_sc00107.1.g00100.1.sm.mkhc Zpz_sc01515.1.g00100.1.sm.mkhc Zpz_sc01808.1.g00070.1.sm.mkhc Zpz_sc00868.1.g00120.1.am.mkhc Zpz_sc00175.1.g00340.1.sm.mk Zpz_sc04364.1.g00040.1.am.mk Zpz_sc03528.1.g00040.1.sm.mkhc Zpz_sc02804.1.g00120.1.sm.mk Zpz_sc00104.1.g00100.1.sm.mkhc Zpz_sc04200.1.g00050.1.am.mk Zpz_sc01748.1.g00060.1.sm.mkhc Zpz_sc01305.1.g00200.1.am.mk Zpz_sc00004.1.g01100.1.sm.mkhc Zpz_sc03732.1.g00040.1.am.mk Zpz_sc00167.1.g00200.1.sm.mkhc Zpz_sc02366.1.g00110.1.sm.mkhc Zpz_sc02218.1.g00100.1.sm.mkhc Zpz_sc01269.1.g00110.1.am.mk Zpz_sc01165.1.g00100.1.am.mk Zpz_sc00633.1.g00250.1.sm.mk Zpz_sc02676.1.g00030.1.am.mk Zpz_sc03871.1.g00030.1.am.mk Zpz_sc00027.1.g00730.1.sm.mkhc Zpz_sc00626.1.g00150.1.am.mk Zpz_sc01843.1.g00100.1.am.mk
Zpz_sc00378.1.g00090.1.sm.mk Zpz_sc01367.1.g00110.1.sm.mk Zpz_sc03399.1.g00040.1.sm.mk Zpz_sc00858.1.g00130.1.sm.mkhc Zpz_sc00232.1.g00490.1.sm.mk Zpz_sc02036.1.g00120.1.sm.mk Zpz_sc00893.1.g00220.1.sm.mk Zpz_sc00027.1.g00700.1.sm.mk Zpz_sc03865.1.g00060.1.am.mk Zpz_sc02395.1.g00060.1.am.mk Zpz_sc00435.1.g00250.1.sm.mk Zpz_sc00018.1.g00660.1.sm.mk Zpz_sc02688.1.g00070.1.sm.mkhc Zpz_sc00443.1.g00170.1.sm.mkhc Zpz_sc00339.1.g00290.1.am.mk Zpz_sc00278.1.g00300.1.am.mk Zpz_sc00084.1.g00610.1.es.mkhc Zpz_sc00309.1.g00460.1.sm.mk Zpz_sc00088.1.g00830.1.sm.mk Zpz_sc01067.1.g00210.1.am.mk Zpz_sc00263.1.g00410.1.sm.mkhc Zpz_sc00015.1.g00100.1.am.mkhc Zpz_sc00105.1.g00090.1.sm.mkhc Zpz_sc00464.1.g00160.1.am.mkhc Zpz_sc02250.1.g00010.1.sm.mkhc
Zpz_sc02168.1.g00090.1.sm.mkhc Zpz_sc00891.1.g00180.1.sm.mk Zpz_sc01536.1.g00090.1.sm.mk Zpz_sc00141.1.g00340.1.sm.mk Zpz_sc00952.1.g00030.1.sm.mkhc Zpz_sc02363.1.g00100.1.sm.mk Zpz_sc00373.1.g00350.1.sm.mkhc Zpz_sc00024.1.g00350.1.am.mkhc Zpz_sc00171.1.g00290.1.sm.mkhc Zpz_sc00169.1.g00180.1.am.mkhc Zpz_sc01465.1.g00060.1.am.mk Zpz_sc00219.1.g00240.1.am.mk Zpz_sc02454.1.g00080.1.sm.mkhc Zpz_sc00730.1.g00090.1.am.mkhc Zpz_sc00002.1.g00600.1.sm.mk Zpz_sc00844.1.g00060.1.am.mk Zpz_sc01310.1.g00060.1.am.mk Zpz_sc00069.1.g00660.1.sm.mkhc Zpz_sc00150.1.g00410.1.sm.mk Zpz_sc00337.1.g00230.1.am.mk Zpz_sc00120.1.g00560.1.sm.mkhc Zpz_sc00706.1.g00080.1.sm.mkhc Zpz_sc00986.1.g00160.1.am.mk Zpz_sc00361.1.g00420.1.am.mk Zpz_sc00058.1.g00320.1.sm.mkhc
Zpz_sc02250.1.g00070.1.am.mkhc Zpz_sc01338.1.g00110.1.am.mk Zpz_sc02808.1.g00020.1.sm.mkhc Zpz_sc01154.1.g00200.1.am.mk Zpz_sc01210.1.g00080.1.sm.mk Zpz_sc02967.1.g00020.1.sm.mkhc Zpz_sc00564.1.g00120.1.am.mk Zpz_sc01350.1.g00190.1.sm.mk Zpz_sc00117.1.g00150.1.am.mk Zpz_sc03189.1.g00020.1.am.mk Zpz_sc00524.1.g00090.1.sm.mkhc Zpz_sc00039.1.g00850.1.am.mk Zpz_sc00286.1.g00280.1.am.mk Zpz_sc01979.1.g00070.1.am.mk Zpz_sc02291.1.g00030.1.sm.mkhc Zpz_sc03750.1.g00040.1.am.mk Zpz_sc00020.1.g01030.1.am.mk Zpz_sc00621.1.g00250.1.sm.mk Zpz_sc01146.1.g00200.1.sm.mkhc Zpz_sc00090.1.g00630.1.am.mk Zpz_sc00141.1.g00430.1.am.mk Zpz_sc00060.1.g00630.1.sm.mkhc Zpz_sc01458.1.g00080.1.am.mk Zpz_sc00727.1.g00180.1.sm.mkhc Zpz_sc00160.1.g00340.1.sm.mkhc
Zpz_sc01779.1.g00140.1.sm.mkhc Zpz_sc01689.1.g00090.1.sm.mkhc Zpz_sc00003.1.g00800.1.am.mk Zpz_sc01557.1.g00040.1.sm.mkhc Zpz_sc02219.1.g00040.1.sm.mkhc Zpz_sc00493.1.g00020.1.sm.mkhc Zpz_sc02440.1.g00120.1.sm.mkhc Zpz_sc00733.1.g00210.1.am.mk Zpz_sc00802.1.g00230.1.sm.mkhc Zpz_sc00188.1.g00410.1.sm.mk Zpz_sc00940.1.g00050.1.sm.mkhc Zpz_sc00031.1.g00050.1.sm.mk Zpz_sc05216.1.g00030.1.am.mkhc Zpz_sc01050.1.g00020.1.sm.mk Zpz_sc03355.1.g00030.1.sm.mkhc Zpz_sc00339.1.g00120.1.sm.mkhc Zpz_sc00001.1.g01400.1.am.mk Zpz_sc01443.1.g00140.1.sm.mkhc Zpz_sc00121.1.g00590.1.sm.mkhc Zpz_sc03075.1.g00040.1.sm.mk Zpz_sc00485.1.g00290.1.sm.mk Zpz_sc00013.1.g01230.1.sm.mk Zpz_sc00836.1.g00140.1.sm.mkhc Zpz_sc00423.1.g00140.1.am.mk Zpz_sc01048.1.g00200.1.sm.mk
Zpz_sc00839.1.g00030.1.sm.mkhc Zpz_sc01619.1.g00060.1.sm.mk Zpz_sc00232.1.g00360.1.sm.mkhc Zpz_sc00695.1.g00060.1.am.mk Zpz_sc01241.1.g00150.1.am.mkhc Zpz_sc01674.1.g00020.1.am.mk Zpz_sc00003.1.g01890.1.sm.mk Zpz_sc03566.1.g00020.1.am.mk Zpz_sc00350.1.g00070.1.sm.mk Zpz_sc00132.1.g00380.1.es.mkhc Zpz_sc00579.1.g00290.1.am.mk Zpz_sc01269.1.g00050.1.am.mk Zpz_sc01676.1.g00120.1.sm.mkhc Zpz_sc00511.1.g00190.1.am.mk Zpz_sc00499.1.g00020.1.sm.mk Zpz_sc02856.1.g00010.1.am.mk Zpz_sc01846.1.g00160.1.am.mk Zpz_sc01249.1.g00090.1.sm.mk Zpz_sc00472.1.g00130.1.sm.mk Zpz_sc00183.1.g00220.1.sm.mkhc Zpz_sc00518.1.g00270.1.am.mk Zpz_sc02017.1.g00020.1.sm.mkhc Zpz_sc03625.1.g00020.1.am.mk Zpz_sc01103.1.g00220.1.sm.mkhc Zpz_sc01825.1.g00080.1.sm.mk
Zpz_sc00364.1.g00170.1.sm.mkhc Zpz_sc01420.1.g00040.1.sm.mk Zpz_sc00867.1.g00190.1.sm.mk Zpz_sc00018.1.g00220.1.sm.mkhc Zpz_sc01156.1.g00040.1.am.mk Zpz_sc01416.1.g00080.1.sm.mkhc Zpz_sc01264.1.g00080.1.sm.mk Zpz_sc00393.1.g00100.1.sm.mk Zpz_sc00121.1.g00260.1.sm.mk Zpz_sc01091.1.g00050.1.am.mk Zpz_sc00222.1.g00060.1.sm.mk Zpz_sc00167.1.g00130.1.am.mk Zpz_sc00013.1.g00110.1.sm.mkhc Zpz_sc02399.1.g00100.1.sm.mk Zpz_sc03660.1.g00030.1.sm.mk Zpz_sc00700.1.g00290.1.am.mk Zpz_sc00032.1.g00770.1.am.mk Zpz_sc02489.1.g00080.1.am.mk Zpz_sc00002.1.g00140.1.sm.mk Zpz_sc03975.1.g00020.1.sm.mkhc Zpz_sc00559.1.g00270.1.am.mk Zpz_sc01978.1.g00090.1.sm.mk Zpz_sc00385.1.g00110.1.sm.mkhc Zpz_sc02378.1.g00040.1.am.mk Zpz_sc00378.1.g00060.1.sm.mkhc
Zpz_sc00638.1.g00050.1.sm.mk Zpz_sc02649.1.g00060.1.am.mkhc Zpz_sc00007.1.g00770.1.sm.mk Zpz_sc00298.1.g00480.1.am.mk Zpz_sc03966.1.g00040.1.am.mk Zpz_sc03371.1.g00060.1.sm.mk Zpz_sc00912.1.g00140.1.sm.mkhc Zpz_sc01140.1.g00060.1.sm.mk Zpz_sc00444.1.g00180.1.am.mk Zpz_sc03908.1.g00030.1.sm.mkhc Zpz_sc00016.1.g00350.1.sm.mk Zpz_sc00800.1.g00010.1.am.mkhc Zpz_sc02569.1.g00040.1.am.mk Zpz_sc00148.1.g00280.1.sm.mkhc Zpz_sc04077.1.g00010.1.sm.mk Zpz_sc01708.1.g00060.1.sm.mk Zpz_sc02416.1.g00160.1.sm.mkhc Zpz_sc00234.1.g00340.1.am.mk Zpz_sc01588.1.g00050.1.sm.mk Zpz_sc00174.1.g00500.1.am.mkhc Zpz_sc00200.1.g00450.1.sm.mk Zpz_sc00462.1.g00040.1.am.mkhc Zpz_sc00418.1.g00160.1.sm.mkhc Zpz_sc03582.1.g00090.1.am.mk Zpz_sc00001.1.g00760.1.sm.mkhc
Zpz_sc01866.1.g00010.1.sm.mkhc Zpz_sc00034.1.g00410.1.am.mk Zpz_sc03660.1.g00040.1.sm.mk Zpz_sc00279.1.g00180.1.sm.mk Zpz_sc02438.1.g00080.1.am.mk Zpz_sc03089.1.g00050.1.sm.mkhc Zpz_sc01740.1.g00050.1.sm.mk Zpz_sc00022.1.g00520.1.am.mk Zpz_sc01584.1.g00140.1.am.mk Zpz_sc00727.1.g00050.1.sm.mk Zpz_sc03480.1.g00010.1.am.mk Zpz_sc00037.1.g00200.1.am.mk Zpz_sc02016.1.g00190.1.sm.mk Zpz_sc03090.1.g00040.1.sm.mk Zpz_sc02361.1.g00040.1.sm.mkhc Zpz_sc02206.1.g00110.1.am.mk Zpz_sc03104.1.g00010.1.sm.mkhc Zpz_sc03118.1.g00010.1.am.mk Zpz_sc01229.1.g00040.1.sm.mk Zpz_sc00069.1.g00090.1.am.mk Zpz_sc00113.1.g00390.1.am.mk Zpz_sc00764.1.g00040.1.sm.mkhc Zpz_sc01257.1.g00120.1.am.mk Zpz_sc00300.1.g00040.1.sm.mk Zpz_sc03640.1.g00040.1.sm.mk
Zpz_sc03615.1.g00010.1.am.mk Zpz_sc01297.1.g00190.1.sm.mk Zpz_sc00130.1.g00140.1.sm.mk Zpz_sc04208.1.g00020.1.am.mk Zpz_sc02440.1.g00060.1.am.mkhc Zpz_sc00899.1.g00140.1.sm.mkhc Zpz_sc00926.1.g00090.1.am.mk Zpz_sc00393.1.g00040.1.sm.mkhc Zpz_sc01441.1.g00110.1.am.mkhc Zpz_sc04603.1.g00030.1.am.mk Zpz_sc00793.1.g00010.1.am.mk Zpz_sc03530.1.g00080.1.sm.mkhc Zpz_sc00119.1.g00520.1.sm.mk Zpz_sc02118.1.g00160.1.am.mk Zpz_sc01388.1.g00120.1.am.mk Zpz_sc03260.1.g00030.1.am.mkhc Zpz_sc02248.1.g00020.1.sm.mkhc Zpz_sc01546.1.g00040.1.am.mkhc Zpz_sc01373.1.g00030.1.sm.mk Zpz_sc03897.1.g00030.1.sm.mk Zpz_sc03498.1.g00020.1.am.mk Zpz_sc02679.1.g00090.1.am.mk Zpz_sc00200.1.g00030.1.sm.mkhc Zpz_sc01785.1.g00120.1.sm.mkhc Zpz_sc00552.1.g00110.1.sm.mkhc
Zpz_sc01860.1.g00090.1.es.mkhc Zpz_sc00845.1.g00290.1.sm.mk Zpz_sc02487.1.g00110.1.sm.mkhc Zpz_sc04081.1.g00040.1.sm.mk Zpz_sc00314.1.g00040.1.sm.mk Zpz_sc00018.1.g00800.1.am.mk Zpz_sc01309.1.g00080.1.sm.mkhc Zpz_sc00515.1.g00120.1.sm.mkhc Zpz_sc00239.1.g00310.1.sm.mk Zpz_sc03134.1.g00070.1.sm.mkhc Zpz_sc01990.1.g00020.1.am.mk Zpz_sc02495.1.g00030.1.sm.mkhc Zpz_sc03894.1.g00050.1.sm.mkhc Zpz_sc00318.1.g00280.1.sm.mkhc Zpz_sc00377.1.g00210.1.sm.mkhc Zpz_sc00865.1.g00180.1.am.mk Zpz_sc00033.1.g00650.1.sm.mkhc Zpz_sc00275.1.g00130.1.am.mk Zpz_sc01821.1.g00030.1.sm.mkhc Zpz_sc00039.1.g00950.1.am.mkhc Zpz_sc01397.1.g00180.1.sm.mkhc Zpz_sc00632.1.g00170.1.am.mk Zpz_sc00050.1.g00570.1.sm.mkhc Zpz_sc00091.1.g00220.1.am.mk Zpz_sc03201.1.g00040.1.sm.mk
Zpz_sc03255.1.g00010.1.am.mk Zpz_sc02826.1.g00020.1.sm.mkhc Zpz_sc00398.1.g00120.1.sm.mk Zpz_sc00297.1.g00180.1.am.mk Zpz_sc00166.1.g00020.1.sm.mk Zpz_sc01419.1.g00040.1.sm.mk Zpz_sc04679.1.g00020.1.sm.mk Zpz_sc00699.1.g00150.1.sm.mk Zpz_sc00145.1.g00400.1.am.mk Zpz_sc00220.1.g00340.1.am.mk Zpz_sc02088.1.g00110.1.am.mk Zpz_sc04364.1.g00030.1.am.mkhc Zpz_sc00189.1.g00120.1.am.mk Zpz_sc00302.1.g00180.1.sm.mkhc Zpz_sc03927.1.g00070.1.sm.mkhc Zpz_sc03649.1.g00030.1.am.mk Zpz_sc04108.1.g00020.1.sm.mk Zpz_sc01556.1.g00120.1.sm.mkhc Zpz_sc00165.1.g00030.1.sm.mkhc Zpz_sc03541.1.g00020.1.am.mk Zpz_sc00900.1.g00190.1.am.mk Zpz_sc01937.1.g00090.1.sm.mk Zpz_sc00756.1.g00110.1.am.mk Zpz_sc00419.1.g00210.1.sm.mk Zpz_sc00109.1.g00530.1.sm.mkhc
Zpz_sc03157.1.g00010.1.am.mk Zpz_sc04189.1.g00050.1.sm.mkhc Zpz_sc00555.1.g00120.1.am.mkhc Zpz_sc00633.1.g00090.1.sm.mk Zpz_sc00192.1.g00300.1.sm.mkhc Zpz_sc01539.1.g00020.1.sm.mkhc Zpz_sc00346.1.g00400.1.sm.mk Zpz_sc01244.1.g00080.1.am.mk Zpz_sc00351.1.g00330.1.am.mkhc Zpz_sc01723.1.g00120.1.sm.mk Zpz_sc02131.1.g00120.1.sm.mk Zpz_sc01653.1.g00060.1.am.mk Zpz_sc02013.1.g00140.1.es.mkhc Zpz_sc00916.1.g00220.1.sm.mk Zpz_sc00242.1.g00300.1.sm.mk Zpz_sc02060.1.g00060.1.sm.mkhc Zpz_sc02012.1.g00110.1.sm.mkhc Zpz_sc00775.1.g00020.1.am.mk Zpz_sc00263.1.g00040.1.sm.mkhc Zpz_sc00174.1.g00440.1.sm.mkhc Zpz_sc01668.1.g00030.1.sm.mk Zpz_sc01159.1.g00130.1.sm.mkhc Zpz_sc01112.1.g00010.1.am.mk Zpz_sc02941.1.g00010.1.sm.mk Zpz_sc02242.1.g00090.1.sm.mk
Zpz_sc00495.1.g00440.1.sm.mkhc Zpz_sc00330.1.g00150.1.am.mk Zpz_sc04355.1.g00040.1.am.mkhc Zpz_sc01008.1.g00110.1.am.mk Zpz_sc00906.1.g00110.1.sm.mkhc Zpz_sc02955.1.g00100.1.am.mk Zpz_sc00671.1.g00180.1.sm.mkhc Zpz_sc01951.1.g00040.1.sm.mkhc Zpz_sc00499.1.g00100.1.sm.mk Zpz_sc00697.1.g00410.1.sm.mkhc Zpz_sc00339.1.g00220.1.sm.mkhc Zpz_sc01521.1.g00070.1.sm.mkhc Zpz_sc00206.1.g00190.1.am.mk Zpz_sc00168.1.g00360.1.sm.mk Zpz_sc00004.1.g01130.1.sm.mkhc Zpz_sc00875.1.g00030.1.sm.mkhc Zpz_sc02323.1.g00020.1.am.mk Zpz_sc04861.1.g00010.1.am.mkhc Zpz_sc00584.1.g00340.1.am.mk Zpz_sc02421.1.g00040.1.sm.mk Zpz_sc01547.1.g00120.1.sm.mkhc Zpz_sc04689.1.g00040.1.am.mk Zpz_sc02276.1.g00040.1.sm.mk Zpz_sc00222.1.g00100.1.sm.mkhc Zpz_sc00135.1.g00130.1.sm.mkhc
